Krtap12-21
Organism: Mus musculus (translated from human by orthology)
Identifier: J3KMP7

Regulation collected from pathway and interaction resources:
E2f4 (Transcription factor E2F4) regulates transcription of Krtap12-21 [HTRIdb; PMID 17531812]
Foxp3 (Forkhead box protein P3) regulates transcription of Krtap12-21 [HTRIdb; PMID 20554955]
Binding partners, no direction known: Arid5a [HuRI, IntAct; PMID 25416956, 32296183]; Fhl3 [HuRI, IntAct; PMID 25416956, 32296183]; Gm38119 [HuRI, IntAct; PMID 32296183]; Hoxa1 [HuRI, IntAct; PMID 25416956, 32296183]; Krtap10-10 [HuRI, IntAct; PMID 25416956, 32296183]; Krtap10-20 [HuRI, IntAct; PMID 25416956, 32296183]; Krtap10-21 [HuRI, IntAct; PMID 25416956, 32296183]; Krtap10-22 [HuRI, IntAct; PMID 25416956, 32296183]; Krtap10-23 [HuRI, IntAct; PMID 25416956, 32296183]; Krtap10-24 [HuRI, IntAct; PMID 25416956, 32296183]; Krtap10-25 [HuRI, IntAct; PMID 25416956, 32296183]; Krtap10-26 [HuRI, IntAct; PMID 25416956, 32296183]; Krtap10-27 [HuRI, IntAct; PMID 25416956, 32296183]; Krtap10-28 [HuRI, IntAct; PMID 25416956, 32296183]; Krtap10-29 [HuRI, IntAct; PMID 25416956, 32296183]; Krtap10-30 [HuRI, IntAct; PMID 25416956, 32296183]; Krtap10-31 [HuRI, IntAct; PMID 25416956, 32296183]; Krtap10-32 [HuRI, IntAct; PMID 25416956, 32296183]; Krtap10-33 [HuRI, IntAct; PMID 25416956, 32296183]; Krtap10-34 [HuRI, IntAct; PMID 25416956, 32296183]; Krtap10-4 [HuRI, IntAct; PMID 25416956, 32296183]; Krtap12-1 [HuRI, IntAct; PMID 32296183]; Krtap12-20 [HuRI, IntAct; PMID 32296183]; Krtap12-21 [HuRI, IntAct; PMID 32296183]; Krtap12-22 [HuRI, IntAct; PMID 32296183]; Krtap12-23 [HuRI, IntAct; PMID 32296183]; Krtap26-1 [HuRI, IntAct; PMID 25416956, 32296183]; Krtap5-20 [HuRI, IntAct; PMID 25416956, 32296183]; Krtap5-21 [HuRI, IntAct; PMID 25416956, 32296183]; Krtap5-24 [HuRI, IntAct; PMID 25416956, 32296183]
Binding partners, no direction known: Krtap5-25 [HuRI, IntAct; PMID 25416956, 32296183]; Krtap5-4 [HuRI, IntAct; PMID 25416956, 32296183]; Krtap5-5 [HuRI, IntAct; PMID 25416956, 32296183]; Lce1a1 [HuRI, IntAct; PMID 32296183]; Lce1a2 [HuRI, IntAct; PMID 32296183]; Lce1b [HuRI, IntAct; PMID 32296183]; Lce1c [HuRI, IntAct; PMID 32296183]; Lce1d [HuRI, IntAct; PMID 32296183]; Lce1e [HuRI, IntAct; PMID 32296183]; Lce1f [HuRI, IntAct; PMID 32296183]; Lce1g [HuRI, IntAct; PMID 32296183]; Lce1i [HuRI, IntAct; PMID 32296183]; Lce1k [HuRI, IntAct; PMID 32296183]; Lce1l [HuRI, IntAct; PMID 32296183]; Meox2 [HuRI, IntAct; PMID 25416956, 31515488]; Otx1 [HuRI, IntAct; PMID 25416956, 32296183]; Slc15a3 [HuRI, IntAct; PMID 32296183]; Tns2 [HuRI, IntAct; PMID 25416956, 32296183]; Trip13 [HuRI, IntAct; PMID 25416956, 32296183]; Uxt [HuRI, IntAct; PMID 32296183]; Zbtb9 [HuRI, IntAct; PMID 25416956, 32296183]